Porphyrin and chlorophyll metabolism in Laccaria bicolor (strain S238N-H82 / ATCC MYA-4686)
Subsystem of Path2Models BMID000000141305, a genome-scale metabolic model of Laccaria bicolor (strain S238N-H82 / ATCC MYA-4686). It holds 18 reactions and 14 genes.
The model assigns no subsystems; reactions are grouped by the KEGG pathway of their KEGG reaction, so a group may be only a fragment of its pathway. Arrows are two-way because the pipeline did not curate directions.

1. succinyl-CoA:glycine C-succinyltransferase (decarboxylating), EC 2.3.1.37
   H(+) + glycine + succinyl-CoA(5-) ⇌ CoA + CO(2) + 5-aminolevulinate  (intracellular)
   Genes: LACBIDRAFT_187624
   KEGG R00830

2. 5-aminolevulinate hydro-lyase (adding 5-aminolevulinate and cyclizing; porphobilinogen-forming), EC 4.2.1.24
   H(+) + 2 H2O + porphobilinogen(1-) ⇌ 2 5-aminolevulinate  (intracellular)
   Genes: LACBIDRAFT_296233
   KEGG R00036

3. Coproporphyrinogen:oxygen oxidoreductase(decarboxylating), EC 1.3.3.3
   2 H(+) + dioxygen + coproporphyrinogen III(4-) ⇌ 2 CO(2) + 2 H2O + protoporphyrinogen(2-)  (intracellular)
   Genes: LACBIDRAFT_159108
   KEGG R03220

4. Uroporphyrinogen-III carboxy-lyase, EC 4.1.1.37
   4 H(+) + uroporphyrinogen III(8-) ⇌ 4 CO(2) + coproporphyrinogen III(4-)  (intracellular)
   Genes: LACBIDRAFT_191778
   KEGG R03197

5. Uroporphyrinogen I carboxy-lyase, EC 4.1.1.37
   4 H(+) + uroporphyrinogen I ⇌ 4 CO(2) + coproporphyrinogen I  (intracellular)
   Genes: LACBIDRAFT_191778
   KEGG R04972

6. coproporphyrinogen-III:S-adenosyl-L-methionine oxidoreductase(decarboxylating), EC 1.3.99.22
   2 CO(2) + 2 5'-deoxyadenosine + protoporphyrinogen(2-) + 2 L-methionine zwitterion ⇌ 2 S-adenosyl-L-methionine + coproporphyrinogen III(4-)  (intracellular)
   Genes: LACBIDRAFT_159108
   KEGG R06895

7. S-adenosyl-L-methionine:uroporphyrin-III C-methyltransferase, EC 2.1.1.107
   H(+) + 2 S-adenosyl-L-homocysteine + dihydrosirohydrochlorin ⇌ 2 S-adenosyl-L-methionine + uroporphyrinogen III(8-)  (intracellular)
   Genes: LACBIDRAFT_143192
   KEGG R03194

8. Hydroxymethylbilane hydro-lyase(cyclizing), EC 4.2.1.75
   H2O + uroporphyrinogen III(8-) ⇌ preuroporphyrinogen(8-)  (intracellular)
   Genes: LACBIDRAFT_318859
   KEGG R03165

9. porphobilinogen:(4-[2-carboxyethyl]-3-[carboxymethyl]pyrrol-2-yl)methyltransferase (hydrolysing), EC 2.5.1.61, 4.2.1.24, 4.3.1.8
   H2O + 4 porphobilinogen(1-) ⇌ 4 NH4(+) + preuroporphyrinogen(8-)  (intracellular)
   Genes: LACBIDRAFT_181601
   KEGG R00084

10. protoporphyrinogen-IX:oxygen oxidoreductase, EC 1.3.3.4
   3 hydrogen peroxide + Protoporphyrin ⇌ protoporphyrinogen(2-) + 3 dioxygen  (intracellular)
   Genes: LACBIDRAFT_319089
   KEGG R03222

11. Hemoglobin:oxygen oxidoreductase (alpha-methylene-oxydizing, hydroxylating), EC 1.14.99.3
   Fe(3+) + 3 H2O + carbon monoxide(1+) + biliverdin(2-) + FAD + globin ⇌ FADH2 + 3 dioxygen + hemoglobin  (intracellular)
   Genes: LACBIDRAFT_322919
   KEGG R03683

12. protoporphyrinogen IX:menaquinone oxidoreductase, EC 1.3.5.3
   Protoporphyrin + 3 Menaquinol ⇌ protoporphyrinogen(2-) + 3 Menaquinone  (intracellular)
   Genes: LACBIDRAFT_319089
   KEGG R09489

13. Cytochrome c apocytochrome-c-lyase, EC 4.4.1.17
   holocytochrome c ⇌ heme b + Apocytochrome c  (intracellular)
   Genes: LACBIDRAFT_247446
   KEGG R02480

14. protoheme IX farnesyltransferase, EC 2.5.1.-
   H2O + heme b + Farnesyl diphosphate ⇌ diphosphate(3-) + ferroheme o  (intracellular)
   Genes: LACBIDRAFT_144184
   KEGG R07411

15. L-glutamate:tRNA(Glu) ligase (AMP-forming), EC 6.1.1.17, 6.1.1.24
   ATP + L-glutamate + tRNA(Glu) ⇌ diphosphate(3-) + AMP + L-glutamyl-tRNA(Glu)  (intracellular)
   Genes: LACBIDRAFT_240505
   KEGG R05578

16. protoheme ferro-lyase (protoporphyrin-forming), EC 4.99.1.1
   2 H(+) + heme b ⇌ Fe(2+) + Protoporphyrin  (intracellular)
   Genes: LACBIDRAFT_313652
   KEGG R00310

17. S-Adenosyl-L-methionine:uroporphyrin-III C-methyltransferase, EC 4.99.1.4
   H(+) + 2 H(+) + siroheme ⇌ Fe(2+) + sirohydrochlorin  (intracellular)
   Genes: LACBIDRAFT_146719
   KEGG R02864

18. S-Adenosyl-L-methionine:uroporphyrin-III C-methyltransferase, EC 1.3.1.76, 2.1.1.107
   H(+) + NADH(2-) + sirohydrochlorin ⇌ NAD(+) + dihydrosirohydrochlorin  (intracellular)
   Genes: LACBIDRAFT_146719
   KEGG R03947

Genes: LACBIDRAFT_187624, LACBIDRAFT_159108, LACBIDRAFT_247446, LACBIDRAFT_144184, LACBIDRAFT_313652, LACBIDRAFT_319089, LACBIDRAFT_191778, LACBIDRAFT_318859, LACBIDRAFT_143192, LACBIDRAFT_181601, LACBIDRAFT_296233, LACBIDRAFT_240505, LACBIDRAFT_146719, LACBIDRAFT_322919